Heme synthesis in Paeniclostridium sordellii R15892
Subsystem of AGORA2 Paeniclostridium sordellii R15892, a genome-scale metabolic model of Paeniclostridium sordellii R15892, version 2.01. It holds 5 reactions and 5 genes.
Reactions are grouped by the subsystem they have in other AGORA2 strains.

- Coproporphyrinogen III + 2 H+ + O2 → 2 CO2 + 2 H2O + Protoporphyrinogen IX in the cytoplasm. Coproporphyrinogen Oxidase (O2 Required) (EC 1.3.3.3), encoded by Paeniclostridium_sordellii_R15892__.RAST.CDS.1815.
- L-Glutamate 1-semialdehyde ⇌ 5-Amino-4-oxopentanoate in the cytoplasm. glutamate-1-semialdehyde aminotransferase (EC 5.4.3.8), encoded by Paeniclostridium_sordellii_R15892__.RAST.CDS.1927.
- 2 5-Amino-4-oxopentanoate → 2 H2O + H+ + Porphobilinogen in the cytoplasm. Porphobilinogen Synthase (EC 4.2.1.24), encoded by Paeniclostridium_sordellii_R15892__.RAST.CDS.1928.
- H2O + 4 Porphobilinogen → Hydroxymethylbilane + 4 Ammonium in the cytoplasm. Hydroxymethylbilane Synthase (EC 2.5.1.61, 4.3.1.8), encoded by Paeniclostridium_sordellii_R15892__.RAST.CDS.1930.
- Hydroxymethylbilane → H2O + Uroporphyrinogen III in the cytoplasm. Uroporphyrinogen-Iii Synthase (EC 4.2.1.75), encoded by Paeniclostridium_sordellii_R15892__.RAST.CDS.1929.

Genes: Paeniclostridium_sordellii_R15892__.RAST.CDS.1815, Paeniclostridium_sordellii_R15892__.RAST.CDS.1927, Paeniclostridium_sordellii_R15892__.RAST.CDS.1930, Paeniclostridium_sordellii_R15892__.RAST.CDS.1928, Paeniclostridium_sordellii_R15892__.RAST.CDS.1929